# Campylobacter coli YH501

Carbohydrate-active enzymes of this genome, by CAZy family (locus or protein name [GenBank protein]).
Taxonomy ID: 195
Lineage: cellular organisms; Bacteria; Pseudomonadati; Campylobacterota; Epsilonproteobacteria; Campylobacterales; Campylobacteraceae; Campylobacter
Glycoside Hydrolases (GH) in 3 proteins; GlycosylTransferases (GT) in 25 proteins; Carbohydrate Esterases (CE) in 1 proteins; Carbohydrate-Binding Modules (CBM) in 1 proteins

GH23 (1): A6K30_04750 [ANC94116.1]
GH23+CBM50 (1): A6K30_05600 [ANC94276.1]
GH73 (1): A6K30_01290 [ANC93488.1]
GT2 (5): A6K30_01730 (fragment) [ANC93571.1]; A6K30_03255 [ANC93848.1]; A6K30_03195 [ANC93836.1]; A6K30_03305 [ANC93858.1]; A6K30_01735 (fragment) [ANC93572.1]
GT2+GT2 (1): A6K30_03270 [ANC93851.1]
GT4 (4): A6K30_03320 [ANC93861.1]; A6K30_03265 [ANC93850.1]; A6K30_03310 [ANC93859.1]; A6K30_03300 [ANC93857.1]
GT8 (1): A6K30_03260 [ANC93849.1]
GT9 (2): A6K30_03280 [ANC93853.1]; A6K30_03190 [ANC93835.1]
GT11 (1): A6K30_03225 [ANC93842.1]
GT28 (1): A6K30_03775 [ANC93946.1]
GT30 (1): A6K30_05370 [ANC94230.1]
GT51 (2): A6K30_07680 [ANC94655.1]; A6K30_06175 [ANC94382.1]
GT66 (1): A6K30_03315 [ANC93860.1]
GT107+GT107 (1): A6K30_01775 [ANC93580.1]
GT119 (2): A6K30_05920 [ANC94338.1]; A6K30_03780 [ANC93947.1]
GTnc (3): A6K30_02265 [ANC93667.1]; A6K30_01310 [ANC93492.1]; A6K30_01725 [ANC93570.1]
CE11 (1): A6K30_08070 [ANC94717.1]